Organism: Mycobacterium uberis. Proteins placed by automatic annotation (unreviewed entries).

Sub-pathway: dUMP from dCTP
Step 1 of 1: dCTP deaminase (dUMP-forming) (EC 3.5.4.30). Genes: dcd (MUBE_12475, A0A3E1HE71)
  dCTP + 2 H2O = dUMP + NH4(+) + diphosphate [RHEA:19205]

Sub-pathway: dUMP from dCTP (dUTP route)
Step 2 of 2: dUTP diphosphatase (EC 3.6.1.23). Genes: dut (MUBE_08040, A0A3E1HGD9)
  dUTP + H2O = dUMP + diphosphate + H(+) [RHEA:10248]

Pathway: dUMP biosynthesis (pyrimidine metabolism) in Mycobacterium uberis.
